A KEGG organism pathway
Organism: Mameliella alba (Prokaryotes > Bacteria > Alphaproteobacteria > Mameliella)
Projected from a reference pathway through KEGG orthologs, so not all of it need apply to this organism.

## Reaction sequence 1
1) Acetyl-CoA <=> Acetyl phosphate. Acetyl-CoA + Orthophosphate <=> CoA + Acetyl phosphate (R00230, EC 2.3.1.8). Catalysed by phosphate acetyltransferase: pta (KU6B_52930).
2) Acetyl phosphate <=> Acetate. ATP + Acetate <=> ADP + Acetyl phosphate (R00315, EC 2.7.2.1). Catalysed by acetate kinase: ackA_1 (KU6B_19340), ackA_2 (KU6B_52940).

## Further reactions
- Sulfoacetaldehyde => Acetyl phosphate + Sulfite. Sulfoacetaldehyde + Orthophosphate <=> Acetyl phosphate + Sulfite (R05651, EC 2.3.3.15). Catalysed by sulfoacetaldehyde acetyltransferase: ilvB2 (KU6B_52950).
- Taurine => 5-L-Glutamyl-taurine. (5-L-Glutamyl)-peptide + Taurine <=> Peptide + 5-L-Glutamyl-taurine (R01687, EC 2.3.2.2). Catalysed by gamma-glutamyltranspeptidase / glutathione hydrolase: KU6B_11980, KU6B_42820, ggt_1 (KU6B_53260), ggt_2 (KU6B_53850).
- Taurine + Pyruvate <=> Sulfoacetaldehyde + L-Alanine (R05652, EC 2.6.1.77). Catalysed by taurine-pyruvate aminotransferase: yhxA (KU6B_42160).
- L-Alanine <=> Pyruvate. L-Alanine + NAD+ + H2O <=> Pyruvate + Ammonia + NADH + H+ (R00396, EC 1.4.1.1). Catalysed by alanine dehydrogenase: ald (KU6B_41380).

This pathway is Taurine and hypotaurine metabolism - Mameliella alba.
KEGG pathway malu00430
Class: Metabolism > Metabolism of other amino acids

## Modules complete in this genome
- Phosphate acetyltransferase-acetate kinase pathway, acetyl-CoA => acetate (M00579)
